A KEGG organism pathway
Organism: Poeciliopsis prolifica (blackstripe livebearer) (Eukaryotes > Animals > Fishes > other Teleostei)
Genes are placed on KEGG's reference pathway by orthology. The organism may not use every step.

[Reaction sequence 1]
Step 1: L-Tryptophan => L-Formylkynurenine. L-Tryptophan + Oxygen <=> L-Formylkynurenine (R00678, EC 1.13.11.11, 1.13.11.52). Catalysed by tryptophan 2,3-dioxygenase: 129360643; indoleamine 2,3-dioxygenase: 129359800, ido1 (129372209).
Step 2: L-Formylkynurenine => L-Kynurenine. L-Formylkynurenine + H2O <=> Formate + L-Kynurenine (R01959, EC 3.5.1.9). Catalysed by arylformamidase: afmid (129366807).
Step 3: L-Kynurenine => 3-Hydroxy-L-kynurenine. L-Kynurenine + Oxygen + NADPH + H+ <=> 3-Hydroxy-L-kynurenine + NADP+ + H2O (R01960, EC 1.14.13.9). Catalysed by kynurenine 3-monooxygenase: 129352629.
Step 4: 3-Hydroxy-L-kynurenine => 3-Hydroxyanthranilate. 3-Hydroxy-L-kynurenine + H2O <=> 3-Hydroxyanthranilate + L-Alanine (R02668, EC 3.7.1.3). Catalysed by kynureninase: kynu (129353458).
Step 5: 3-Hydroxyanthranilate => 2-Amino-3-carboxymuconate semialdehyde. 3-Hydroxyanthranilate + Oxygen <=> 2-Amino-3-carboxymuconate semialdehyde (R02665, EC 1.13.11.6). Catalysed by 3-hydroxyanthranilate 3,4-dioxygenase: haao (129359995).
Step 6: 2-Amino-3-carboxymuconate semialdehyde => 2-Aminomuconate semialdehyde. 2-Amino-3-carboxymuconate semialdehyde <=> 2-Aminomuconate semialdehyde + CO2 (R04323, EC 4.1.1.45). Catalysed by aminocarboxymuconate-semialdehyde decarboxylase: acmsd (129374391).
Step 7: 2-Aminomuconate semialdehyde => 2-Aminomuconate. 2-Aminomuconate semialdehyde + NAD+ + H2O <=> 2-Aminomuconate + H+ + NADH (R03889, EC 1.2.1.32). Catalysed by aminomuconate-semialdehyde dehydrogenase: aldh8a1 (129351252).

[Reaction sequence 2]
Step 1: L-Tryptophan => 5-Hydroxy-L-tryptophan. Tetrahydrobiopterin + L-Tryptophan + Oxygen <=> 5-Hydroxy-L-tryptophan + Dihydrobiopterin + H2O (R01814, EC 1.14.16.4). Catalysed by tryptophan 5-monooxygenase: tph2 (129367105), tph1a (129370942), 129379373.
Step 2: 5-Hydroxy-L-tryptophan => Serotonin. 5-Hydroxy-L-tryptophan <=> Serotonin + CO2 (R02701, EC 4.1.1.28). Catalysed by aromatic-L-amino-acid/L-tryptophan decarboxylase: ddc (129367609).
Step 3: Serotonin => N-Acetylserotonin. Acetyl-CoA + Serotonin <=> CoA + N-Acetylserotonin (R02911, EC 2.3.1.87). Catalysed by arylalkylamine N-acetyltransferase: aanat2 (129352508), aanat1 (129363416).
Step 4: N-Acetylserotonin => Melatonin. S-Adenosyl-L-methionine + N-Acetylserotonin <=> S-Adenosyl-L-homocysteine + Melatonin (R03130, EC 2.1.1.4). Catalysed by acetylserotonin O-methyltransferase: asmt (129361268), asmt2 (129377283).

[Further reactions]
L-Tryptophan => Tryptamine. L-Tryptophan <=> Tryptamine + CO2 (R00685, EC 4.1.1.105, 4.1.1.28). Catalysed by aromatic-L-amino-acid/L-tryptophan decarboxylase: ddc.
3-Hydroxyanthranilate => Cinnavalininate. 2 3-Hydroxyanthranilate + 4 Oxygen <=> Cinnavalininate + 2 Superoxide + 2 Hydrogen peroxide + 2 H+ (R02670, EC 1.11.1.6). Catalysed by catalase: cat (129366756).
Indole-3-acetaldehyde => Indole-3-acetate. Indole-3-acetaldehyde + NAD+ + H2O <=> Indole-3-acetate + NADH + H+ (R02678, EC 1.2.1.3). Catalysed by aldehyde dehydrogenase (NAD+): 129353754, aldh16a1 (129363190), 129369842, aldh3a2b (129373648); aldehyde dehydrogenase family 9 member A1: aldh9a1b (129362015), aldh9a1a.1 (129379695); aldehyde dehydrogenase family 7 member A1: aldh7a1 (129373137).
L-Tryptophan => Indolepyruvate. L-Tryptophan + H2O + Oxygen <=> Indolepyruvate + Ammonia + Hydrogen peroxide (R00677, EC 1.4.3.2). Catalysed by L-amino-acid oxidase: 129351402, il4i1 (129355706), 129376638.
L-Formylkynurenine => Formylanthranilate. L-Formylkynurenine + H2O <=> Formylanthranilate + L-Alanine (R03936, EC 3.7.1.3). Catalysed by kynureninase: kynu.
Formylanthranilate => Anthranilate. Formylanthranilate + H2O <=> Formate + Anthranilate (R00988, EC 3.5.1.9). Catalysed by arylformamidase: afmid.
L-Kynurenine => Anthranilate. L-Kynurenine + H2O <=> Anthranilate + L-Alanine (R00987, EC 3.7.1.3). Catalysed by kynureninase: kynu.
L-Kynurenine => 4-(2-Aminophenyl)-2,4-dioxobutanoate. L-Kynurenine + 2-Oxoglutarate <=> 4-(2-Aminophenyl)-2,4-dioxobutanoate + L-Glutamate (R01956, EC 2.6.1.7). Catalysed by kynurenine---oxoglutarate transaminase / cysteine-S-conjugate beta-lyase / glutamine---phenylpyruvate transaminase: kyat1 (129374243), 129379716; kynurenine/2-aminoadipate aminotransferase: aadat (129379466).
3-Hydroxy-L-kynurenine => 4-(2-Amino-3-hydroxyphenyl)-2,4-dioxobutanoate. 3-Hydroxy-L-kynurenine + 2-Oxoglutarate <=> 4-(2-Amino-3-hydroxyphenyl)-2,4-dioxobutanoate + L-Glutamate (R04171, EC 2.6.1.7). Catalysed by kynurenine---oxoglutarate transaminase / cysteine-S-conjugate beta-lyase / glutamine---phenylpyruvate transaminase: kyat1, 129379716; kynurenine/2-aminoadipate aminotransferase: aadat.
3-Hydroxykynurenamine => 4,8-Dihydroxyquinoline. 3-Hydroxykynurenamine + Oxygen <=> 4,8-Dihydroxyquinoline + Ammonia + Hydrogen peroxide (R04907, EC 1.4.3.4). Catalysed by monoamine oxidase: si:ch211-127i16.2 (129366601), maoa (129379215).
2-Oxoadipate => Glutaryl-CoA. 2-Oxoadipate + CoA + NAD+ <=> Glutaryl-CoA + CO2 + NADH + H+ (R01933, EC 1.2.1.-). Catalysed by dihydrolipoyl dehydrogenase: dldh (129353400); 2-oxoglutarate dehydrogenase E2 component (dihydrolipoamide succinyltransferase): 129351169, dlst (129365494); 2-oxoadipate dehydrogenase E1 component: 129365200, dhtkd1 (129366208).
Glutaryl-CoA => Crotonoyl-CoA. Glutaryl-CoA + Electron-transferring flavoprotein <=> Crotonoyl-CoA + Reduced electron-transferring flavoprotein + CO2 (R02488, EC 1.3.8.6). Catalysed by glutaryl-CoA dehydrogenase: 129363888, 129367285.
Crotonoyl-CoA => (S)-3-Hydroxybutanoyl-CoA. (S)-3-Hydroxybutanoyl-CoA <=> Crotonoyl-CoA + H2O (R03026, EC 4.2.1.17). Catalysed by enoyl-CoA hydratase: echs1 (129360088); enoyl-CoA hydratase / 3-hydroxyacyl-CoA dehydrogenase / 3,2-trans-enoyl-CoA isomerase: ehhadh (129361486); enoyl-CoA hydratase / long-chain 3-hydroxyacyl-CoA dehydrogenase: hadhab (129365427).
(S)-3-Hydroxybutanoyl-CoA => Acetoacetyl-CoA. (S)-3-Hydroxybutanoyl-CoA + NAD+ <=> Acetoacetyl-CoA + NADH + H+ (R01975, EC 1.1.1.35). Catalysed by 3-hydroxyacyl-CoA dehydrogenase: hadh (129351127); enoyl-CoA hydratase / 3-hydroxyacyl-CoA dehydrogenase / 3,2-trans-enoyl-CoA isomerase: ehhadh.
Acetoacetyl-CoA => Acetyl-CoA. 2 Acetyl-CoA <=> CoA + Acetoacetyl-CoA (R00238, EC 2.3.1.9). Catalysed by acetyl-CoA C-acetyltransferase: acat2 (129352466), acat1 (129370736).
5-Hydroxy-L-tryptophan => 5-Hydroxy-N-formylkynurenine. 5-Hydroxy-L-tryptophan + Oxygen <=> 5-Hydroxy-N-formylkynurenine (R02702, EC 1.13.11.52). Catalysed by indoleamine 2,3-dioxygenase: 129359800, ido1.
5-Hydroxy-N-formylkynurenine => 5-Hydroxykynurenine. 5-Hydroxy-N-formylkynurenine + H2O <=> 5-Hydroxykynurenine + Formate (R04911, EC 3.5.1.9). Catalysed by arylformamidase: afmid.
5-Hydroxykynurenine => 5-Hydroxykynurenamine. 5-Hydroxykynurenamine + CO2 <=> 5-Hydroxykynurenine (R04909, EC 4.1.1.28). Catalysed by aromatic-L-amino-acid/L-tryptophan decarboxylase: ddc.
5-Hydroxykynurenamine => 4,6-Dihydroxyquinoline. 5-Hydroxykynurenamine + H2O + Oxygen <=> 4,6-Dihydroxyquinoline + Ammonia + Hydrogen peroxide + H2O (R04908, EC 1.4.3.4). Catalysed by monoamine oxidase: si:ch211-127i16.2, maoa.
Serotonin => 5-Hydroxyindoleacetaldehyde. Serotonin + H2O + Oxygen <=> 5-Hydroxyindoleacetaldehyde + Ammonia + Hydrogen peroxide (R02908, EC 1.4.3.4). Catalysed by monoamine oxidase: si:ch211-127i16.2, maoa.
5-Hydroxyindoleacetaldehyde => 5-Hydroxyindoleacetate. 5-Hydroxyindoleacetaldehyde + NAD+ + H2O <=> 5-Hydroxyindoleacetate + H+ + NADH (R04903, EC 1.2.1.3). Catalysed by aldehyde dehydrogenase (NAD+): 129353754, aldh16a1, 129369842, aldh3a2b; aldehyde dehydrogenase family 9 member A1: aldh9a1b, aldh9a1a.1; aldehyde dehydrogenase family 7 member A1: aldh7a1.
5-Hydroxyindoleacetate => 5-Methoxyindoleacetate. S-Adenosyl-L-methionine + 5-Hydroxyindoleacetate <=> S-Adenosyl-L-homocysteine + 5-Methoxyindoleacetate (R04905, EC 2.1.1.4). Catalysed by acetylserotonin O-methyltransferase: asmt, asmt2.
5-Hydroxyindoleacetaldehyde => 5-Hydroxyindoleacetate. 5-Hydroxyindoleacetaldehyde + Oxygen + H2O <=> 5-Hydroxyindoleacetate + Hydrogen peroxide (R04904, EC 1.2.3.1). Catalysed by aldehyde oxidase: aox6 (129353469).
Serotonin => Formyl-5-hydroxykynurenamine. Serotonin + Oxygen <=> Formyl-5-hydroxykynurenamine (R02909, EC 1.13.11.52). Catalysed by indoleamine 2,3-dioxygenase: 129359800, ido1.
Melatonin => Formyl-N-acetyl-5-methoxykynurenamine. Melatonin + Oxygen <=> Formyl-N-acetyl-5-methoxykynurenamine (R03628, EC 1.13.11.52). Catalysed by indoleamine 2,3-dioxygenase: 129359800, ido1.
Melatonin => 6-Hydroxymelatonin. Melatonin + [Reduced NADPH---hemoprotein reductase] + Oxygen <=> 6-Hydroxymelatonin + [Oxidized NADPH---hemoprotein reductase] + H2O (R03629, EC 1.14.14.1). Catalysed by cytochrome P450 family 1 subfamily B1: cyp1b1 (129352646).
Tryptamine => Indole-3-acetaldehyde. Tryptamine + H2O + Oxygen <=> Indole-3-acetaldehyde + Ammonia + Hydrogen peroxide (R02173, EC 1.4.3.22, 1.4.3.4). Catalysed by monoamine oxidase: si:ch211-127i16.2, maoa; diamine oxidase: aoc1 (129364898).

The pathway described above: Tryptophan metabolism - Poeciliopsis prolifica (blackstripe livebearer)
KEGG pathway pprl00380
Class: Metabolism > Amino acid metabolism

[Modules complete in this genome]
Melatonin biosynthesis, animals, tryptophan => serotonin => melatonin (M00037)
Tryptophan metabolism, tryptophan => kynurenine => 2-aminomuconate (M00038)
NAD biosynthesis, tryptophan => quinolinate => NAD (M00912)
